Pathway: Pantothenate and CoA biosynthesis - Polyodon spathula (Mississippi paddlefish)
KEGG pathway pspa00770
Organism: Polyodon spathula (Mississippi paddlefish) (Eukaryotes > Animals > Fishes > other Actinopterygii)
Derived from the reference map by orthology, which does not show that the pathway is active here.
Class: Metabolism > Metabolism of cofactors and vitamins

Coenzyme A biosynthesis, pantothenate => CoA (module M00120, complete in this genome):
1. Pantothenate => D-4'-Phosphopantothenate. ATP + Pantothenate <=> ADP + D-4'-Phosphopantothenate (R03018, EC 2.7.1.33). Catalysed by type II pantothenate kinase: 121297603, 121321397, 121324117, 121325654, 121331205.
2. D-4'-Phosphopantothenate => (R)-4'-Phosphopantothenoyl-L-cysteine. ATP + D-4'-Phosphopantothenate + L-Cysteine <=> AMP + Diphosphate + (R)-4'-Phosphopantothenoyl-L-cysteine (R04230, EC 6.3.2.51). Catalysed by phosphopantothenate---cysteine ligase (ATP): 121329062, 121329290.
3. (R)-4'-Phosphopantothenoyl-L-cysteine => Pantetheine 4'-phosphate. (R)-4'-Phosphopantothenoyl-L-cysteine <=> Pantetheine 4'-phosphate + CO2 (R03269, EC 4.1.1.36). Catalysed by phosphopantothenoylcysteine decarboxylase: ppcdc (121299269).
4. Pantetheine 4'-phosphate <=> Dephospho-CoA. ATP + Pantetheine 4'-phosphate <=> Diphosphate + Dephospho-CoA (R03035, EC 2.7.7.3). Catalysed by phosphopantetheine adenylyltransferase / dephospho-CoA kinase: coasy (121302015).
5. Dephospho-CoA => CoA. ATP + Dephospho-CoA <=> ADP + CoA (R00130, EC 2.7.1.24). Catalysed by dephospho-CoA kinase: 121302032, 121324696; phosphopantetheine adenylyltransferase / dephospho-CoA kinase: coasy.

Pyrimidine degradation, uracil => beta-alanine, thymine => 3-aminoisobutanoate (module M00046, complete in this genome):
1. Uracil <=> 5,6-Dihydrouracil. 5,6-Dihydrouracil + NADP+ <=> Uracil + NADPH + H+ (R00978, EC 1.3.1.2). Catalysed by dihydropyrimidine dehydrogenase (NADP+): 121330800.
2. 5,6-Dihydrouracil => 3-Ureidopropionate. 5,6-Dihydrouracil + H2O <=> 3-Ureidopropionate (R02269, EC 3.5.2.2). Catalysed by dihydropyrimidinase: dpys (121313260).
3. 3-Ureidopropionate => beta-Alanine. 3-Ureidopropionate + H2O <=> beta-Alanine + CO2 + Ammonia (R00905, EC 3.5.1.6). Catalysed by beta-ureidopropionase: upb1 (121307705).
4. New starting compound: Thymine => (R)-5,6-Dihydrothymine. (R)-5,6-Dihydrothymine + NADP+ <=> Thymine + NADPH + H+ (R01415, EC 1.3.1.2). Catalysed by dihydropyrimidine dehydrogenase (NADP+): 121330800.
5. (R)-5,6-Dihydrothymine => (R)-3-Ureidoisobutyrate. (R)-5,6-Dihydrothymine + H2O <=> (R)-3-Ureidoisobutyrate (R03055, EC 3.5.2.2). Catalysed by dihydropyrimidinase: dpys.
6. (R)-3-Ureidoisobutyrate => (R)-3-Amino-2-methylpropanoate. (R)-3-Ureidoisobutyrate + H2O <=> (R)-3-Amino-2-methylpropanoate + CO2 + Ammonia (R04666, EC 3.5.1.6). Catalysed by beta-ureidopropionase: upb1.

Further reactions:
  L-Valine <=> 3-Methyl-2-oxobutanoic acid. L-Valine + 2-Oxoglutarate <=> 3-Methyl-2-oxobutanoic acid + L-Glutamate (R01214, EC 2.6.1.42). Catalysed by branched-chain amino acid aminotransferase: 121305960, 121318383, 121319717.
  L-Aspartate => beta-Alanine. L-Aspartate <=> beta-Alanine + CO2 (R00489, EC 4.1.1.11). Catalysed by sulfinoalanine decarboxylase / aspartate 1-decarboxylase: csad (121308917), 121312912, 121314715.
  3-Aminopropanal => beta-Alanine. 3-Aminopropanal + NAD+ + H2O <=> beta-Alanine + NADH + H+ (R00904, EC 1.2.1.3). Catalysed by aldehyde dehydrogenase (NAD+): 121297199, 121300056, 121308599.
  Pantetheine 4'-phosphate <=> Dephospho-CoA. Dephospho-CoA + H2O <=> Pantetheine 4'-phosphate + AMP (R03036, EC 3.6.1.9). Catalysed by ectonucleotide pyrophosphatase/phosphodiesterase family member 1/3: 121314890, enpp1 (121315886), 121317006.
  CoA + Apo-[acyl-carrier protein] => Acyl-carrier protein + Adenosine 3',5'-bisphosphate. CoA + Apo-[acyl-carrier protein] <=> Adenosine 3',5'-bisphosphate + Acyl-carrier protein (R01625, EC 2.7.8.-). Catalysed by 4'-phosphopantetheinyl transferase: aasdhppt (121302552).
  Pantetheine => Pantetheine 4'-phosphate. ATP + Pantetheine <=> ADP + Pantetheine 4'-phosphate (R02971, EC 2.7.1.33). Catalysed by type II pantothenate kinase: 121297603, 121321397, 121324117, 121325654, 121331205.
  Pantetheine => Pantothenate. Pantetheine + H2O <=> Pantothenate + Cysteamine (R02973, EC 3.5.1.92). Catalysed by pantetheine hydrolase: 121316927.
  N-((R)-Pantothenoyl)-L-cysteine => (R)-4'-Phosphopantothenoyl-L-cysteine. ATP + N-((R)-Pantothenoyl)-L-cysteine <=> ADP + (R)-4'-Phosphopantothenoyl-L-cysteine (R04391, EC 2.7.1.33). Catalysed by type II pantothenate kinase: 121297603, 121321397, 121324117, 121325654, 121331205.

Modules complete in this genome:
  Pyrimidine degradation, uracil => beta-alanine, thymine => 3-aminoisobutanoate (M00046)
  Coenzyme A biosynthesis, pantothenate => CoA (M00120)
